One subsystem of Roseitalea-porphyridii (paromita98/RECONSTRUCTION-OF-GENOME-SCALE-METABOLIC-MODEL), a genome-scale metabolic model of Roseitalea porphyridii: 8 reactions and 2 genes.

1. ATP:glycerol 3-phosphotransferase, EC 2.7.1.30
   ATP + Glycerol → H+ + ADP + Glycerol-3-phosphate  (cytosol)
   Genes: NZ_CP036532_1_2506479_2504992

2. glycerol-3-phosphate dehydrogenase (menaquinone 7), EC 1.1.5.3
   Glycerol-3-phosphate + Menaquinone 7 → Glycerone-phosphate + mql7  (cytosol)
   Genes: NZ_CP036532_1_2306338_2307807

3. sn-glycerol 3-phosphate:ubiquinone-8 oxidoreductase, EC 1.1.5.3
   Glycerol-3-phosphate + Ubiquinone-8 → Glycerone-phosphate + Ubiquinol-8  (cytosol)
   Genes: NZ_CP036532_1_2306338_2307807

4. glycerol-3-phosphate dehydrogenase (menaquinone-8), EC 1.1.5.3
   Glycerol-3-phosphate + Menaquinone 8 → Glycerone-phosphate + Menaquinol 8  (cytosol)
   Genes: NZ_CP036532_1_2306338_2307807

5. anaerobic glycerol-3-phosphate dehydrogenase, EC 1.1.5.3
   Glycerol-3-phosphate + 2-Demethylmenaquinone 8 → Glycerone-phosphate + 2-Demethylmenaquinol 8  (cytosol)
   Genes: NZ_CP036532_1_2306338_2307807

6. glycerol-3-phosphate dehydrogenase (methylmenaquinone 7), EC 1.1.5.3
   Glycerol-3-phosphate + methylmenaquinone 7 → Glycerone-phosphate + methymenaquinol 7  (cytosol)
   Genes: NZ_CP036532_1_2306338_2307807

7. sn-glycerol 3-phosphate:ubiquinone oxidoreductase, EC 1.1.5.3
   Glycerol-3-phosphate + Q → Glycerone-phosphate + QH2  (cytosol)
   Genes: NZ_CP036532_1_2306338_2307807

8. sn-glycerol 3-phosphate:quinone oxidoreductase, EC 1.1.5.3
   Glycerol-3-phosphate + Chinone → Glycerone-phosphate + Quinol  (cytosol)
   Genes: NZ_CP036532_1_2306338_2307807

Subsystem: glycerol degradation I